Type II Na+/Pi cotransporters

Organism: Canis familiaris
Source: Reactome R-CFA-427589

Inferred computationally, by protein orthology, from the curated human pathway; names of forms and residue numbers follow that pathway's proteins.

Evidence (PubMed): 12750889

Part of: Sodium-coupled phosphate cotransporters

Steps (the source gives no order):

(1) SLC34A3 cotransports Pi, 2Na+
Reaction: 2 Na+ [extracellular region] + Pi [extracellular region] -> Pi [cytosol] + 2 Na+ [cytosol]
Enzyme or catalyst: SLC34A3 [plasma membrane], sodium:phosphate symporter activity
Evidence (PubMed): 11880379, 16358214

(2) Electrogenic Na+/Pi cotransport
Reaction: 3 Na+ [extracellular region] + Pi [extracellular region] -> Pi [cytosol] + 3 Na+ [cytosol]
Enzyme or catalyst: SLC34A1,2 [plasma membrane], sodium:phosphate symporter activity
Where:
  SLC34A1,2 = any of SLC34A1, SLC34A2
Evidence (PubMed): 8327470, 12379267, 10198426, 12324554, 10329428, 16960801

Genes (3): SLC34A1, SLC34A2, SLC34A3